Pathway: Peroxisome - yeast - Scheffersomyces stipitis
KEGG pathway pic04149
Organism: Scheffersomyces stipitis (Eukaryotes > Fungi > Ascomycetes > Pichiomycetes)
Projected from a reference pathway through KEGG orthologs, so not all of it need apply to this organism.
Class: Cellular Processes > Transport and catabolism

Genes
* SEC61 (PICST_68832): Protein transport protein SEC61 alpha subunit [K10956]
* SSH1 (PICST_80530): protein involved in co-translational pathway of protein transport [K10956]
* PICST_64118: predicted protein [K09481]
* PICST_87203: protein transport protein SEC61 gamma subunit [K07342]
* ARR4 (PICST_48071): pump-driving ATPase [K01551; EC 7.3.2.7, 7.3.-.-]
* PICST_53923: predicted protein [K28906]
* PICST_85290: hypothetical protein [K28906]
* PICST_40364: conserved hypothetical membrane protein [K28907]
* IPM1 (PICST_52187): Pex24p Integral peroxisomal membrane peroxin [K28907]
* PICST_44010: predicted protein [K28992]
* PICST_35952: predicted protein [K17279]
* PEX3 (PICST_84357): Peroxisomal biogenesis factor 3 (Peroxin-3) [K13336]
* PEX19 (PICST_85253): 40 kDa farnesylated protein associated with peroxisomes [K13337]
* PICST_77798: predicted protein [K13342]
* PICST_39580: predicted protein [K13341]
* PICST_38186: predicted protein [K28910]
* PICST_44738: predicted protein [K28902]
* PEX14 (PICST_85722): Peroxisomal membrane protein PER10 (Peroxin-14) [K13343]
* PICST_62497: predicted protein [K13344]
* PICST_64239: predicted protein [K28901]
* PEX2 (PICST_34278): peroxisome assembly protein (Peroxin-2) [K06664; EC 2.3.2.27, 2.3.2.36]
* PICST_58365: predicted protein [K13346; EC 2.3.2.27]
* PICST_42357: peroxisome assembly protein 12 [K13345]
* PICST_40340: predicted protein [K10689; EC 2.3.2.23]
* PICST_32287: predicted protein [K28904]
* PEX1 (PICST_83848): AAA ATPase, peroxisomal biogenesis [K13338; EC 3.6.4.-]
* PEX6 (PICST_31786): peroxisomal assembly protein [K13339; EC 3.6.4.-]
* PICST_59339: predicted protein [K13352]
* PICST_56779: predicted protein [K28905]
* FIS1 (PICST_64686): Membrane protein involved in organellar division [K17969]
* PICST_29756: predicted protein [K17065; EC 3.6.5.5]
* PICST_29828: predicted protein [K28994]
* PEA3 (PICST_29904): Phosphatidylinositol-4-phosphate 5-kinase and related FYVE finger-containing proteins Signal transduction mechanisms [K28995]
* PICST_56797: transmembrane GTPase [K06030; EC 3.6.5.-]
* MDM34 (PICST_28329): mitochondrial outer membrane protein involved in mitochondrial shape [K17775]
* FAA23 (PICST_35069): long-chain fatty acid CoA ligase [K01897; EC 6.2.1.3]
* LACS1 (PICST_49655): Long-chain-fatty-acid--CoA ligase 2 (Long-chain acyl-CoA synthetase 2) (Fatty acid activator 2) [K01897; EC 6.2.1.3]
* FAA24 (PICST_55002): long-chain-fatty-acid--CoA ligase [K01897; EC 6.2.1.3]
* FAA25 (PICST_58181): long-chain fatty acid CoA ligase [K01897; EC 6.2.1.3]
* FAA4 (PICST_65071): long-chain fatty acid--CoA ligase and synthetase 4 [K01897; EC 6.2.1.3]
* FAA22 (PICST_89450): long-chain-fatty-acid CoA ligase [K01897; EC 6.2.1.3]
* ACOX2 (PICST_39759): Acyl-coenzyme [K00232; EC 1.3.3.6]
* POX1 (PICST_75424): Acyl-coenzyme [K00232; EC 1.3.3.6]
* PICST_54590: predicted protein [K14729; EC 4.2.1.-, 1.1.1.-]
* POT13 (PICST_55180): acetyl-CoA C-acyltransferase, peroxisomal [K07513; EC 2.3.1.16]
* POT11 (PICST_79854): peroxysomal 3-ketoacyl-CoA thiolase [K07513; EC 2.3.1.16]
* CAT1 (PICST_40324): Peroxisomal catalase (PXP-9) [K03781; EC 1.11.1.6]
* PICST_63463: predicted protein [K13239; EC 5.3.3.8]
* PICST_45705: Glucose/ribitol dehydrogenase [K13237; EC 1.3.1.124]
* PICST_57591: predicted protein [K13237; EC 1.3.1.124]
* CAT2 (PICST_34304): ceramide glucosyltransferase [K00624; EC 2.3.1.7]
* PICST_42139: carnitine acetyltransferase [K00624; EC 2.3.1.7]
* YAT1 (PICST_68034): mitochondrial carnitine acetyltransferase [K00624; EC 2.3.1.7]
* IDP2 (PICST_43870): Isocitrate dehydrogenase [NADP] peroxisomal (Oxalosuccinate decarboxylase) (IDH) (PS-NADP-IDH) (CtIDP2) [K00031; EC 1.1.1.42]
* IDP1 (PICST_72104): Isocitrate dehydrogenase [NADP], mitochondrial precursor (Oxalosuccinate decarboxylase) (IDH) (NADP(+)-specific ICDH) (IDP) (CtIDP1) [K00031; EC 1.1.1.42]
* PICST_30500: predicted protein [K28996; EC 3.1.1.-]
* PICST_45970: predicted protein [K28996; EC 3.1.1.-]
* PICST_67215: predicted protein [K28996; EC 3.1.1.-]
* FSH1 (PICST_38512): dihydrofolate reductase [K28998; EC 3.1.1.1]
* FSH3 (PICST_60284): dihydrofolate reductase [K28998; EC 3.1.1.1]
* CIT1 (PICST_85554): citrate synthase (CISY) [K01647; EC 2.3.3.1]
* MDHM (PICST_40132): NAD-dependent malate dehydrogenase [K00026; EC 1.1.1.37]
* MDH1 (PICST_66451): mitochondrial malate dehydrogenase [K00026; EC 1.1.1.37]
* MDH2 (PICST_78343): malate dehydrogenase [K00026; EC 1.1.1.37]
* MLS1.1 (PICST_53620): Malate synthase, glyoxysomal (MASY) [K01638; EC 2.3.3.9]
* MLS1.2 (PICST_90814): Malate synthase 1, glyoxysomal (MAS) (DAL7) [K01638; EC 2.3.3.9]
* AAT22 (PICST_51039): Aspartate aminotransferase/Glutamic oxaloacetic transaminase AAT2/GOT1 [K14454; EC 2.6.1.1]
* AAT2 (PICST_66059): aspartate aminotransferase [K14454; EC 2.6.1.1]
* LYS4 (PICST_88705): homoaconitase [K01705; EC 4.2.1.36]
* BNA4 (PICST_40545): kynurenine 3-monooxygenase, mitochondrial precursor (Biosynthesis of nicotinic acid protein 4) [K00486; EC 1.14.13.9]
* PICST_55173: predicted protein [K28999]
* STR3 (PICST_54505): cystathionine beta-lyase [K01760; EC 4.4.1.13]
* GPD2 (PICST_83071): glycerol-3-phosphate dehydrogenase [K00006; EC 1.1.1.8]
* GPD1 (PICST_90446): glycerol-3-phosphate dehydrogenase [K00006; EC 1.1.1.8]
* GLR2 (PICST_40145): Glutathione reductase (GR) (GRase) [K00383; EC 1.8.1.7]
* GLR1 (PICST_42900): glutathione reductase [K00383; EC 1.8.1.7]
* ECM4 (PICST_43969): Extra Cellular Matrix protein [K29001; EC 1.8.5.1, 2.5.1.18]
* PICST_81735: GTP-binding protein [K06944; EC 3.6.5.-]
* PICST_56033: pH-response regulator protein palA/RIM20 [K12200]
* PICST_30885: predicted protein [K15628; EC 7.6.2.4]
* (ALD),: peroxisomal long-chain fatty acid import protein [EC:7.6.2.4]
* PXA2 (PICST_82035): Peroxisomal long-chain fatty acid import protein 1 (Peroxisomal ABC transporter 2) [K15628; EC 7.6.2.4]
* PMP47 (PICST_28993): Peroxisomal membrane protein PMP47 [K13354]
* ANT1 (PICST_54260): ADP/ATP carrier protein [K13354]
* PICST_78107: predicted protein [K08745; EC 6.2.1.-]
* PICST_44835: predicted protein [K22138]
* PICST_49478: predicted protein [K22139]
* PET9 (PICST_45104): ADP/ATP carrier protein [K05863]
* ADT1 (PICST_85436): ADP/ATP carrier protein [K05863]
